Organism: Fragaria vesca

Inferred computationally, by protein orthology, from the curated rice pathway; names of forms and residue numbers follow that pathway's proteins.

Steps, following the curated links (steps without a link are placed after those that make their inputs):

Step 1: Carotene 7,8-desaturase
Equation: O2 + hydrogen donor + neurosporene => hydrogen acceptor + trans-lycopene + H2O
Location: plastid stroma
Catalyst: mrna16518.1-v1.0-hybrid, 9,9'-di-cis-zeta-carotene desaturase activity (EC 1.3.5.6)
Where:
  trans-lycopene = lycopene
Leads to: step 2

Step 2: trans-lycopene->gamma-carotene
Equation: trans-lycopene => gamma-carotene
Location: plastid stroma
Catalyst: mrna21899.1-v1.0-hybrid
Leads to: step 3

Step 3: gamma-carotene->beta-carotene
Equation: gamma-carotene => beta-carotene
Location: plastid stroma
Catalyst: mrna21899.1-v1.0-hybrid

Step 4: zeaxanthin+NAD(P)H+H++O2->antheraxanthin+NAD(P)++H2O
Equation: zeaxanthin + NAD(P)H + O2 + H+ => antheraxanthin + NAD(P)+ + H2O
Location: plastid stroma
Where:
  NAD(P)H = any of NADH, NADPH
  NAD(P)+ = any of NAD+, NADP+
Leads to: step 5

Step 5: antheraxanthin+NAD(P)H+H++O2->violaxanthin+NAD(P)++H2O
Equation: antheraxanthin + NAD(P)H + O2 + H+ => violaxanthin + NAD(P)+ + H2O
Location: plastid stroma
Catalyst: mrna27958.1-v1.0-hybrid, zeaxanthin epoxidase activity (EC 1.14.15.21)
Where:
  violaxanthin = all-trans-violaxanthin
Leads to: step 6

Step 6: violaxanthin+L-ascorbate->antheraxanthin+L-dehydro-ascorbate+H2O
Equation: violaxanthin + L-ascorbate => antheraxanthin + L-dehydro-ascorbate + H2O
Location: plastid stroma
Catalyst: Violaxanthin de-epoxidase [cytosol], violaxanthin de-epoxidase activity (EC 1.23.5.1)
Where:
  Violaxanthin de-epoxidase = any of mrna21138.1-v1.0-hybrid, mrna16740.1-v1.0-hybrid
Leads to: step 5

Step 7: delta-carotene->alpha-carotene
Equation: delta-carotene => alpha-carotene
Location: plastid stroma
Catalyst: mrna21899.1-v1.0-hybrid

Step 8: zeinoxanthin+NADPH+O2->lutein+NADP++H2O
Equation: zeinoxanthin + O2 + NADPH => lutein + H2O + NADP+
Location: plastid stroma
Catalyst: mrna00959.1-v1.0-hybrid

Participating genes (6): mrna00959.1-v1.0-hybrid, mrna16518.1-v1.0-hybrid, mrna16740.1-v1.0-hybrid, mrna21138.1-v1.0-hybrid, mrna21899.1-v1.0-hybrid, mrna27958.1-v1.0-hybrid

Pathway: Carotenoid biosynthesis
Plant Reactome R-FVE-1119449; GO: carotenoid biosynthetic process (GO:0016117)

Parent pathway: Secondary metabolism